FMN biosynthesis in Methylocystis parvus

Class: Cofactor biosynthesis. Proteins placed by automatic annotation (unreviewed entries).

Sub-pathway: FMN from riboflavin (ATP route)
Step 1 of 1: riboflavin kinase (EC 2.7.1.26); FAD synthase (EC 2.7.7.2). Genes: F7D14_06110 (A0A6B8M441)
  riboflavin + ATP = FMN + ADP + H(+) [RHEA:14357]
  FMN + ATP + H(+) = FAD + diphosphate [RHEA:17237]
